Cytoskeleton organisation > microtubular network > microtubule dynamics > microtubule-stabilizing factor (WDL)
Cucumis sativus L., MapMan bin assignment (PLAZA 5.0)

Identifier: 20.1.5.2
Parent bin: Cytoskeleton organisation > microtubular network > microtubule dynamics

Genes assigned to this bin (7):
- CsaV3_3G046420
- CsaV3_3G038240
- CsaV3_2G013020
- CsaV3_2G025180
- CsaV3_1G045490
- CsaV3_2G003950
- CsaV3_5G026790
